Oxidative Phosphorylation in Noviherbaspirillum autotrophicum TSA66
Subsystem of EMBL GEMs Noviherbaspirillum autotrophicum TSA66, a genome-scale metabolic model of Noviherbaspirillum autotrophicum TSA66. It holds 33 reactions and 56 genes.
The model file names no subsystems; reactions are grouped by the subsystem or pathway that their identifiers have in BiGG, VMH, KEGG or MetaCyc, so a group may be only a fragment of its pathway.

reaction | equation | compartment | EC | gene rule | PMID
CA2abc: Calcium transport via ABC system | ATP [cytosol] + H2O [cytosol] + Calcium [extracellular space] => ADP [cytosol] + Calcium [cytosol] + H+ [cytosol] + Phosphate [cytosol] | several | 3.6.3.8 | WP_040040315.1 | -
CYTBO3: Cytochrome oxidase bo3 (ubiquinol-8: 2.5 protons) | 2.5 H+ [cytosol] + 0.5 O2 [cytosol] + Ubiquinol-8 [cytosol] => H2O [cytosol] + Ubiquinone-8 [cytosol] + 2.5 H+ [extracellular space] | several | - | WP_040038491.1 and WP_040038492.1 and WP_040038493.1 and WP_052451952.1 | -
CYTBO3_4pp: Cytochrome oxidase bo3 (ubiquinol-8: 4 protons) (periplasm) | 4 H+ [cytosol] + 0.5 O2 [cytosol] + Ubiquinol-8 [cytosol] => H2O [cytosol] + Ubiquinone-8 [cytosol] + 4 H+ [periplasm] | several | - | WP_040038491.1 and WP_040038492.1 and WP_040038493.1 and WP_052451952.1 | -
G3PD5: Glycerol-3-phosphate dehydrogenase (ubiquinone-8) | Glycerol 3-phosphate + Ubiquinone-8 => Dihydroxyacetone phosphate + Ubiquinol-8 | cytosol | - | WP_052452151.1 or WP_052452369.1 | -
G3PD7: Glycerol-3-phosphate dehydrogenase (demethylmenaquinone-8) | 2-Demethylmenaquinone 8 + Glycerol 3-phosphate => 2-Demethylmenaquinol 8 + Dihydroxyacetone phosphate | cytosol | 1.1.99.5 | WP_052452151.1 | -
GLCDpp: Glucose dehydrogenase (ubiquinone-8 as acceptor) (periplasm) | Ubiquinone-8 [cytosol] + D-Glucose [periplasm] + H2O [periplasm] => Ubiquinol-8 [cytosol] + D-Gluconate [periplasm] + H+ [periplasm] | several | - | WP_040039497.1 | -
HYD1: Hydrogenase (ubiquinone-8: 2 protons) | 2 H+ [cytosol] + H2 [cytosol] + Ubiquinone-8 [cytosol] => Ubiquinol-8 [cytosol] + 2 H+ [extracellular space] | several | - | WP_040039863.1 and WP_052452213.1 | -
HYD1pp: Hydrogenase (ubiquinone-8: 2 protons) (periplasm) | 2 H+ [cytosol] + H2 [cytosol] + Ubiquinone-8 [cytosol] => Ubiquinol-8 [cytosol] + 2 H+ [periplasm] | several | - | (WP_040039863.1 and WP_052452213.1) or (WP_040039863.1 and WP_040039864.1 and WP_040039865.1 and WP_052452213.1) | -
HYD3: Hydrogenase (Demethylmenaquinone-8: 2 protons) | 2-Demethylmenaquinone 8 [cytosol] + 2 H+ [cytosol] + H2 [cytosol] => 2-Demethylmenaquinol 8 [cytosol] + 2 H+ [extracellular space] | several | 1.18.99.1 | WP_040039863.1 and WP_052452213.1 | -
HYD3pp: Hydrogenase (Demethylmenaquinone-8: 2 protons) (periplasm) | 2-Demethylmenaquinone 8 [cytosol] + 2 H+ [cytosol] + H2 [cytosol] => 2-Demethylmenaquinol 8 [cytosol] + 2 H+ [periplasm] | several | 1.18.99.1 | (WP_040039863.1 and WP_052452213.1) or (WP_040039863.1 and WP_040039864.1 and WP_040039865.1 and WP_052452213.1) | -
L_LACD2: L-Lactate dehydrogenase (ubiquinone) | L-Lactate + Ubiquinone-8 => Pyruvate + Ubiquinol-8 | cytosol | 1.1.2.3 | WP_094299058.1 or (WP_040039587.1 and WP_040039588.1 and WP_040040398.1) or (WP_040039587.1 and WP_040039588.1 and WP_040042007.1) | -
POX: Pyruvate oxidase | H2O + Pyruvate + Ubiquinone-8 => Acetate + CO2 + Ubiquinol-8 | cytosol | - | WP_040038860.1 | -
NADH5: NADH dehydrogenase (ubiquinone-8 ) | H+ + NADH + Ubiquinone-8 => NAD+ + Ubiquinol-8 | cytosol | - | WP_040040260.1 or WP_040041549.1 | -
NADH9: NADH dehydrogenase (demethylmenaquinone-8 & 0 protons) | 2-Demethylmenaquinone 8 + H+ + NADH => 2-Demethylmenaquinol 8 + NAD+ | cytosol | - | WP_040040260.1 or WP_040041549.1 | -
NADPHQR2: NADPH Quinone Reductase (Ubiquinone-8) | H+ + NADPH + Ubiquinone-8 => NADP+ + Ubiquinol-8 | cytosol | - | WP_040039946.1 | -
NADTRHD: NAD transhydrogenase | NAD+ + NADPH => NADH + NADP+ | cytosol | 1.6.1.3 | WP_040040075.1 and WP_040040076.1 | -
NO3R1: Nitrate reductase (Ubiquinol-8) | 2 H+ [cytosol] + Nitrate [cytosol] + Ubiquinol-8 [cytosol] => H2O [cytosol] + Nitrite [cytosol] + Ubiquinone-8 [cytosol] + 2 H+ [extracellular space] | several | - | WP_040040285.1 and WP_040040286.1 and WP_040040287.1 and WP_052452291.1 | -
NTRIR2x: Nitrite Reductase (NADH) | 5 H+ + 3 NADH + Nitrite => 2 H2O + 3 NAD+ + Ammonium | cytosol | 1.7.1.4 | (WP_040040124.1 and WP_040040125.1) or (WP_040040407.1 and WP_040040408.1) | -
NO3R1pp: Nitrate reductase (Ubiquinol-8) (periplasm) | 2 H+ [cytosol] + Nitrate [cytosol] + Ubiquinol-8 [cytosol] => H2O [cytosol] + Nitrite [cytosol] + Ubiquinone-8 [cytosol] + 2 H+ [periplasm] | several | - | WP_040040285.1 and WP_040040286.1 and WP_040040287.1 and WP_052452291.1 | -
QRr | H+ + NADPH + Ubiquinone => NADP+ + Ubiquinol | cytosol | - | WP_040040979.1 | -
SUCDi: Succinate dehydrogenase (irreversible) | Ubiquinone-8 + Succinate => Fumarate + Ubiquinol-8 | cytosol | - | WP_040041134.1 and WP_040041135.1 and WP_040041136.1 and WP_040042969.1 | -
THD2: NAD(P) transhydrogenase | NADH [cytosol] + NADP+ [cytosol] + 2 H+ [extracellular space] => 2 H+ [cytosol] + NAD+ [cytosol] + NADPH [cytosol] | several | 1.6.1.1 | WP_040040075.1 and WP_040040076.1 | -
THD2pp: NAD(P) transhydrogenase (periplasm) | NADH [cytosol] + NADP+ [cytosol] + 2 H+ [periplasm] => 2 H+ [cytosol] + NAD+ [cytosol] + NADPH [cytosol] | several | 1.6.1.1 | WP_040040075.1 and WP_040040076.1 | -
TRDR: Thioredoxin reductase (NADPH) | H+ + NADPH + Oxidized thioredoxin => NADP+ + Reduced thioredoxin | cytosol | 1.8.1.9 | WP_040040759.1 or WP_040041079.1 or WP_040041429.1 or WP_040041777.1 or WP_040042005.1 or WP_084199382.1 or WP_084199644.1 or (WP_040039314.1 and WP_040041079.1) or (WP_040040759.1 and WP_040041079.1) | -
CYO1b | 0.5 O2 + 2 Ferrocytochrome c C42H53FeN8O6S2 => H2O + 2 Ferricytochrome c | cytosol | - | (WP_040038943.1 and WP_040038945.1 and WP_040038946.1 and WP_040038947.1) or (WP_040040299.1 and WP_040040300.1 and WP_040040301.1 and WP_040040302.1) | -
CYO1_KT: CYO1 KT | 2 H+ [cytosol] + Ubiquinol-8 [cytosol] + 2 Ferricytochrome c [cytosol] => Ubiquinone-8 [cytosol] + 2 H+ [periplasm] + 2 Ferrocytochrome c C42H53FeN8O6S2 [cytosol] | several | - | WP_040039272.1 and WP_040042085.1 and WP_084199298.1 | -
G3PD6: Glycerol-3-phosphate dehydrogenase (menaquinone-8) | Glycerol 3-phosphate + Menaquinone 8 => Dihydroxyacetone phosphate + Menaquinol 8 | cytosol | - | WP_052452151.1 | -
NO3R2: Nitrate reductase (Menaquinol-8) | 2 H+ [cytosol] + Menaquinol 8 [cytosol] + Nitrate [cytosol] => H2O [cytosol] + Menaquinone 8 [cytosol] + Nitrite [cytosol] + 2 H+ [extracellular space] | several | - | WP_040040285.1 and WP_040040286.1 and WP_040040287.1 and WP_052452291.1 | -
HYD2pp: Hydrogenase (menaquinone8: 2 protons) (periplasm) | 2 H+ [cytosol] + H2 [cytosol] + Menaquinone 8 [cytosol] => Menaquinol 8 [cytosol] + 2 H+ [periplasm] | several | - | (WP_040039863.1 and WP_052452213.1) or (WP_040039863.1 and WP_040039864.1 and WP_040039865.1 and WP_052452213.1) | -
NO3R2pp: Nitrate reductase (Menaquinol-8) (periplasm) | 2 H+ [cytosol] + Menaquinol 8 [cytosol] + Nitrate [cytosol] => H2O [cytosol] + Menaquinone 8 [cytosol] + Nitrite [cytosol] + 2 H+ [periplasm] | several | - | WP_040040285.1 and WP_040040286.1 and WP_040040287.1 and WP_052452291.1 | -
L_LACD3: L-Lactate dehydrogenase (menaquinone) | L-Lactate + Menaquinone 8 => Menaquinol 8 + Pyruvate | cytosol | 1.1.2.3 | WP_094299058.1 or (WP_040039587.1 and WP_040039588.1 and WP_040040398.1) or (WP_040039587.1 and WP_040039588.1 and WP_040042007.1) | -
NADH10: NADH dehydrogenase (menaquinone-8 & 0 protons) | H+ + Menaquinone 8 + NADH => Menaquinol 8 + NAD+ | cytosol | - | WP_040040260.1 or WP_040041549.1 or WP_040041788.1 | -
NADPHQR3: NADPH Quinone Reductase (Menaquinone-8) | H+ + Menaquinone 8 + NADPH => Menaquinol 8 + NADP+ | cytosol | - | WP_040041788.1 | -

Genes: WP_040040315.1, WP_040038943.1, WP_040038945.1, WP_040038946.1, WP_040038947.1, WP_040040299.1, WP_040040300.1, WP_040040301.1, WP_040040302.1, WP_040039272.1, WP_040042085.1, WP_084199298.1, WP_040038491.1, WP_040038492.1, WP_040038493.1, WP_052451952.1, WP_052452151.1, WP_052452369.1, WP_040039497.1, WP_040039863.1, WP_052452213.1, WP_040039864.1, WP_040039865.1, WP_094299058.1, WP_040039587.1, WP_040039588.1, WP_040040398.1, WP_040042007.1, WP_040040260.1, WP_040041549.1, WP_040041788.1, WP_040039946.1, WP_040040075.1, WP_040040076.1, WP_040040285.1, WP_040040286.1, WP_040040287.1, WP_052452291.1, WP_040040124.1, WP_040040125.1, WP_040040407.1, WP_040040408.1, WP_040038860.1, WP_040040979.1, WP_040041134.1, WP_040041135.1, WP_040041136.1, WP_040042969.1, WP_040040759.1, WP_040041079.1, WP_040041429.1, WP_040041777.1, WP_040042005.1, WP_084199382.1, WP_084199644.1, WP_040039314.1